# Il18
Organism: Mus musculus (translated from human by orthology)
Identifier: P70380
Protein name: Interleukin-18

Regulation collected from pathway and interaction resources:
Il18bp (Interleukin-18-binding protein) inhibits Il18 [HINT, HPRD, InnateDB, Wang; PMID 11907126, 35398099, 10023777, 10094485, 10655506, 11278524, 12381835, 18203261]
Casp1 (Caspase-1) activates Il18 [HINT, HPRD, InnateDB, KEGG, KEGG-MEDICUS, SPIKE, Wang; PMID 12096920, 15326478, 9121587, 9334240, 22270365, 17039247]
Signalling regulators without a cited paper, each inhibits Il18: Adam10, Adam33, Crh, Map3k7 [Wang]
Signalling regulators without a cited paper, each activates Il18: Ces2c, Ces2e, Ces2h, Jun, Nfkb1 [KEGG]; Fn1, Ifng, Mapk3, Pomc, Stat1, Tf, Tgfb1, Vegfd [Wang]
Irf1 (Interferon regulatory factor 1) induces transcription of Il18 [CytReg, ExTRI, GEREDB; PMID 10421776, 10975835, 11180100]
Irf8 (Interferon regulatory factor 8) induces transcription of Il18 [CytReg, ExTRI; PMID 10438937, 10975835, 15850451]
Nfkb1 (Nuclear factor NF-kappa-B p105 subunit) induces transcription of Il18 [CytReg, KEGG, TRRUST, DoRothEA confidence A; PMID 10227974, 15963597, 17399992]
Rela (Transcription factor p65) induces transcription of Il18 [CytReg, KEGG, TRRUST, DoRothEA confidence A; PMID 10227974, 15963597, 17399992]
Ar (Androgen receptor) induces transcription of Il18 [ExTRI, HTRIdb; PMID 15178407, 20610535]
Fos (Protein c-Fos) induces transcription of Il18 [CytReg, ExTRI; PMID 10975835, 15543578]
Spi1 (Transcription factor PU.1) induces transcription of Il18 [ARACNe-GTEx, CytReg, ExTRI, TRRUST, DoRothEA confidence D; PMID 10438937, 14991611]
Atf2 (Cyclic AMP-dependent transcription factor ATF-2) induces transcription of Il18 [CytReg; PMID 21692767]
Atf4 (Cyclic AMP-dependent transcription factor ATF-4) represses transcription of Il18 [CytReg; PMID 21692767]
Bcl6 (B-cell lymphoma 6 protein homolog) induces transcription of Il18 [CytReg, ExTRI; PMID 12817026]
Foxo1 (Forkhead box protein O1) induces transcription of Il18 [TFactS; PMID 15632117]
Hdac9 represses transcription of Il18 [TRRUST; PMID 11944905]
Jun (Transcription factor Jun) induces transcription of Il18 [CytReg, TFactS; PMID 10975835]
Cleavage at Asp71 by Casp3 [SIGNOR; PMID 9334240]
Binding partners, no direction known: Casp3 [HPRD, InnateDB; PMID 9334240]; Casp4 [HINT, HPRD, InnateDB; PMID 12096920, 15326478, 37993712, 37993714, 9121587]